Cell cycle organisation > organellar DNA replication > DNA recombination > recombination mediator (RAD52)
Oropetium thomaeum, MapMan bin assignment (PLAZA 5.0)

Identifier: 13.5.7.2
Parent bin: Cell cycle organisation > organellar DNA replication > DNA recombination

Genes assigned to this bin (3):
- Ot_Chr2_g24210
- Ot_Chr4_gn35462
- Ot_Chr3_g12963
